# Histidine metabolism - Microbacterium esteraromaticum
KEGG pathway mest00340
Organism: Microbacterium esteraromaticum (Prokaryotes > Bacteria > Actinomycetota > Microbacterium)
Derived from the reference map by orthology, which does not show that the pathway is active here.
Class: Metabolism > Amino acid metabolism

## Histidine biosynthesis, PRPP => histidine (module M00026, complete in this genome)
1) 5-Phospho-alpha-D-ribose 1-diphosphate <=> 1-(5-Phospho-D-ribosyl)-ATP. 1-(5-Phospho-D-ribosyl)-ATP + Diphosphate <=> ATP + 5-Phospho-alpha-D-ribose 1-diphosphate (R01071, EC 2.4.2.17). Catalysed by ATP phosphoribosyltransferase: hisG (PTQ19_07690).
2) 1-(5-Phospho-D-ribosyl)-ATP => Phosphoribosyl-AMP. 1-(5-Phospho-D-ribosyl)-ATP + H2O <=> Phosphoribosyl-AMP + Diphosphate (R04035, EC 3.6.1.31). Catalysed by phosphoribosyl-ATP pyrophosphohydrolase: PTQ19_07695.
3) Phosphoribosyl-AMP => 5-(5-Phospho-D-ribosylaminoformimino)-1-(5-phosphoribosyl)-imidazole-4-carboxamide. Phosphoribosyl-AMP + H2O <=> 5-(5-Phospho-D-ribosylaminoformimino)-1-(5-phosphoribosyl)-imidazole-4-carboxamide (R04037, EC 3.5.4.19). Catalysed by phosphoribosyl-AMP cyclohydrolase: hisI (PTQ19_07680).
4) 5-(5-Phospho-D-ribosylaminoformimino)-1-(5-phosphoribosyl)-imidazole-4-carboxamide <=> N-(5'-Phospho-D-1'-ribulosylformimino)-5-amino-1-(5''-phospho-D-ribosyl)-4-imidazolecarboxamide (R04640, EC 5.3.1.16). Catalysed by phosphoribosyl isomerase A: priA (PTQ19_09980).
5) N-(5'-Phospho-D-1'-ribulosylformimino)-5-amino-1-(5''-phospho-D-ribosyl)-4-imidazolecarboxamide => D-erythro-1-(Imidazol-4-yl)glycerol 3-phosphate. N-(5'-Phospho-D-1'-ribulosylformimino)-5-amino-1-(5''-phospho-D-ribosyl)-4-imidazolecarboxamide + L-Glutamine <=> D-erythro-1-(Imidazol-4-yl)glycerol 3-phosphate + 1-(5'-Phosphoribosyl)-5-amino-4-imidazolecarboxamide + L-Glutamate (R04558, EC 4.3.2.10). Catalysed by imidazole glycerol-phosphate synthase subunit HisF: hisF (PTQ19_07685); imidazole glycerol-phosphate synthase subunit HisH: hisH (PTQ19_09985).
6) D-erythro-1-(Imidazol-4-yl)glycerol 3-phosphate => 3-(Imidazol-4-yl)-2-oxopropyl phosphate. D-erythro-1-(Imidazol-4-yl)glycerol 3-phosphate <=> 3-(Imidazol-4-yl)-2-oxopropyl phosphate + H2O (R03457, EC 4.2.1.19). Catalysed by imidazoleglycerol-phosphate dehydratase: hisB (PTQ19_09990).
7) 3-(Imidazol-4-yl)-2-oxopropyl phosphate <=> L-Histidinol phosphate. L-Histidinol phosphate + 2-Oxoglutarate <=> 3-(Imidazol-4-yl)-2-oxopropyl phosphate + L-Glutamate (R03243, EC 2.6.1.9). Catalysed by histidinol-phosphate aminotransferase: PTQ19_09995, PTQ19_14900.
8) L-Histidinol phosphate => L-Histidinol. L-Histidinol phosphate + H2O <=> L-Histidinol + Orthophosphate (R03013, EC 3.1.3.15). Catalysed by histidinol-phosphatase: PTQ19_06140.
9) L-Histidinol => L-Histidinal. L-Histidinol + NAD+ <=> L-Histidinal + NADH + H+ (R03012, EC 1.1.1.23). Catalysed by histidinol dehydrogenase: hisD (PTQ19_09360).
10) L-Histidinal => L-Histidine. L-Histidinal + H2O + NAD+ <=> L-Histidine + NADH + H+ (R01163, EC 1.1.1.23). Catalysed by histidinol dehydrogenase: hisD.

## Histidine degradation, histidine => N-formiminoglutamate => glutamate (module M00045, complete in this genome)
1) L-Histidine => Urocanate. L-Histidine <=> Urocanate + Ammonia (R01168, EC 4.3.1.3). Catalysed by histidine ammonia-lyase: hutH (PTQ19_11275).
2) Urocanate => 4-Imidazolone-5-propanoate. 4-Imidazolone-5-propanoate <=> Urocanate + H2O (R02914, EC 4.2.1.49). Catalysed by urocanate hydratase: PTQ19_11270.
3) 4-Imidazolone-5-propanoate => N-Formimino-L-glutamate. 4-Imidazolone-5-propanoate + H2O <=> N-Formimino-L-glutamate (R02288, EC 3.5.2.7). Catalysed by imidazolonepropionase: hutI (PTQ19_11265).
4) N-Formimino-L-glutamate => N-Formyl-L-glutamate. Reaction R02286. No gene is listed for this step.
5) N-Formyl-L-glutamate => L-Glutamate. Reaction R00525. No gene is listed for this step.
- Alternative to steps 4-5: N-Formimino-L-glutamate => L-Glutamate. N-Formimino-L-glutamate + H2O <=> L-Glutamate + Formamide (R02285, EC 3.5.3.8). Catalysed by formiminoglutamase: PTQ19_11255.

## Further reactions
- Imidazole-4-acetaldehyde => Imidazole-4-acetate. Imidazole-4-acetaldehyde + NAD+ + H2O <=> Imidazole-4-acetate + NADH + H+ (R04065, EC 1.2.1.3). Catalysed by aldehyde dehydrogenase (NAD+): PTQ19_09155.

## Modules complete in this genome
- Histidine biosynthesis, PRPP => histidine (M00026)
- Histidine degradation, histidine => N-formiminoglutamate => glutamate (M00045)
